# Lipid metabolism > glycerolipid metabolism > phosphatidylcholine biosynthesis > choline homeostasis

Organism: Oryza sativa Japonica Group
Source: MapMan bin assignment (MapMan store resource 541)

Lipid metabolism > glycerolipid metabolism > phosphatidylcholine biosynthesis > choline homeostasis > phosphocholine phosphatase (3):
- LOC4328780 (inorganic pyrophosphatase 2)
- LOC4324597 (thiamine phosphate phosphatase-like protein)
- LOC4324704 (inorganic pyrophosphatase 1)

Lipid metabolism > glycerolipid metabolism > phosphatidylcholine biosynthesis > choline homeostasis > choline kinase (3):
LOC4325332 LOC4325586 LOC9268113

Identifier: 5.2.5.5
Parent bin: Lipid metabolism > glycerolipid metabolism > phosphatidylcholine biosynthesis
Child terms with annotated genes: Lipid metabolism > glycerolipid metabolism > phosphatidylcholine biosynthesis > choline homeostasis > phosphocholine phosphatase (3); Lipid metabolism > glycerolipid metabolism > phosphatidylcholine biosynthesis > choline homeostasis > choline kinase (3)
